AGORA2 Acetanaerobacterium elongatum CGMCC 1 5012, a genome-scale metabolic model of Acetanaerobacterium elongatum CGMCC 1 5012: subsystems with one or two reactions

Aminobenzoate degradation
- 4-nitrophenyl phosphate(2-) + Water => proton + hydrogenphosphate + 4-Hydroxynitrobenzene, p-Nitrophenol in the cytosol. 4-Nitrophenyl phosphate phosphohydrolase (EC 3.1.3.1, 3.1.3.2, 3.1.3.41), encoded by BLR50_RS00015.

Fatty acid oxidation
- acyl carrier protein + Acetyl-CoA <=> Acetyl-ACP + Coenzyme A in the cytosol. Acetyl Coenzyme A Acp Transacylase (EC 2.3.1.38), encoded by BLR50_RS11435 and BLR50_RS11450.
- acyl carrier protein + Malonyl-CoA <=> Coenzyme A + Malonyl-[acyl-carrier protein] in the cytosol. Malonyl Coenzyme A-Acp Transacylase (EC 2.3.1.85), encoded by BLR50_RS11455.

Glutathione metabolism
- L-cysteinylglycine + Water => L-cysteine + Glycine in the cytosol. Alanyl Aminopeptidase (Cys-Gly) (EC 3.4.11.1, 3.4.11.2, 3.4.11.23, 3.4.13.-, 3.4.13.18), encoded by BLR50_RS04070 or (BLR50_RS10585 or BLR50_RS08850) or BLR50_RS06930.
- 2 Reduced glutathione + Nicotinamide adenine dinucleotide phosphate <=> Oxidized glutathione + proton + Nicotinamide adenine dinucleotide phosphate - reduced in the cytosol. glutathione disulfide reductase (EC 1.8.1.7), no gene assigned.

Biotin metabolism
- Holocarboxylase (biotin covalent bound to Lys residue of apoC) + ATP + Bicarbonate => ADP + Carboxybiotin-carboxyl-carrier protein + proton + hydrogenphosphate in the cytosol. biotin-carboxyl-carrier-protein:carbon-dioxide ligase (ADP-forming), encoded by (BLR50_RS11430 or BLR50_RS02095) and unknown genes and BLR50_RS11420.

Heme synthesis
- Coproporphyrinogen III + 2 proton + O2 => 2 Carbon dioxide + 2 Water + Protoporphyrinogen IX in the cytosol. Coproporphyrinogen Oxidase (O2 Required) (EC 1.3.3.3), encoded by BLR50_RS09260.

tRNA Charging
- ATP + L-glutamate + tRNA (Glu) => AMP + L-Glutamyl-tRNA(Glu) + Diphosphate in the cytosol. Glutamyl-tRNA synthetase (EC 6.1.1.17), encoded by BLR50_RS01250.

Glyoxylate and dicarboxylate metabolism
- glyoxylate + Water + Nicotinamide adenine dinucleotide => 2 proton + Nicotinamide adenine dinucleotide - reduced + oxalate(2-) in the cytosol. Glyoxylate Oxidase, encoded by BLR50_RS04415.
- 2-phosphonatoglycolate(3-) + Water => glycolate + hydrogenphosphate in the cytosol. Phosphoglycolate Phosphatase (EC 3.1.3.18), encoded by BLR50_RS01440 or BLR50_RS03270.

Miscellaneous
- Carbon dioxide + Water <=> proton + Bicarbonate in the cytosol. Carboxylic Acid Dissociation (EC 4.2.1.1), no gene assigned.

Biosynthesis of siderophore group nonribosomal peptides
- Water + Isochorismate => 2,3-Dihydro-2,3-dihydroxybenzoate + Pyruvate in the cytosol. isochorismatase (EC 3.3.2.1), encoded by BLR50_RS11730.
- Isochorismate => Pyruvate + Salicylic acid, o-Hydroxybenzoic acid in the cytosol. Isochorismate pyruvate-lyase (salicylate-forming) (EC 4.1.99.-), encoded by BLR50_RS02985.

Inositol phosphate metabolism
- myo-inositol + Nicotinamide adenine dinucleotide => 2-Inosose + proton + Nicotinamide adenine dinucleotide - reduced in the cytosol. inositol 2 dehydrogenase (EC 1.1.1.18), encoded by BLR50_RS00680.

Naphthalene degradation
- 2-Methylnaphthalene + Fumarate => Naphthyl-2-methyl-succinic acid in the cytosol. Spore photoproduct lyase (EC 4.1.99.-), encoded by BLR50_RS02985.

ROS detoxification
- 2 proton + 2 superoxide => Hydrogen peroxide + O2 in the cytosol. Superoxide Dismutase (EC 1.15.1.1), encoded by BLR50_RS02715.
- Hydrogen peroxide + Reduced thioredoxin => 2 Water + Oxidized thioredoxin in the cytosol. hydrogen peroxide reductase (thioredoxin) (EC 1.11.1.7), encoded by BLR50_RS00340 or BLR50_RS03805.

Thiamine metabolism
- ATP + L-cysteine + 1-deoxy-D-xylulose 5-phosphate + L-tyrosine => 4-Hydroxy-benzyl alcohol + 4-Methyl-5-(2-phosphoethyl)-thiazole + L-alanine + AMP + Carbon dioxide + Water + proton + Diphosphate in the cytosol. thiazole phosphate synthesis, encoded by unknown genes and (BLR50_RS09045 or BLR50_RS04930 or BLR50_RS07415 or BLR50_RS07020) and unknown gene.
- ATP + Thiamin => AMP + proton + Thiamine diphosphate in the cytosol. Thiamin Pyrophosphokinase (Ec 2.7.6.2), encoded by BLR50_RS02025.

Sulfur metabolism
- proton + Nicotinamide adenine dinucleotide phosphate - reduced + Oxidized thioredoxin <=> Nicotinamide adenine dinucleotide phosphate + Reduced thioredoxin in the cytosol. Thioredoxin reductase (EC 1.8.1.9), encoded by BLR50_RS02280.

Tyrosine metabolism
- 2-Oxoglutarate + L-tyrosine <=> 3-(4-hydroxyphenyl)pyruvate + L-glutamate in the cytosol. Tyrosine Transaminase (EC 2.6.1.1, 2.6.1.5, 2.6.1.57, 2.6.1.9), encoded by (BLR50_RS01710 or BLR50_RS09790 or BLR50_RS10445 or BLR50_RS10175) or (BLR50_RS08415 and unknown gene).